Organism: Fusarium ambrosium. Proteins placed by automatic annotation (unreviewed entries).

Sub-pathway: CO(2) and NH(3) from urea (urease route)
Step 1 of 1: urease (EC 3.5.1.5). Genes: CDV31_000165 (A0A428V3M8)
  urea + 2 H2O + H(+) = hydrogencarbonate + 2 NH4(+) [RHEA:20557]

Pathway: urea degradation (nitrogen metabolism) in Fusarium ambrosium.
